L-asparagine biosynthesis in Anopheles merus

Class: Amino-acid biosynthesis. Proteins placed by automatic annotation (unreviewed entries).

Sub-pathway: L-asparagine from L-aspartate (L-Gln route)
Step 1 of 1: asparagine synthase (glutamine-hydrolyzing) (EC 6.3.5.4). Genes: AMEM018212 (A0A182VP05)
  L-aspartate + L-glutamine + ATP + H2O = L-asparagine + L-glutamate + AMP + diphosphate + H(+) [RHEA:12228]
